Isopentenyl diphosphate biosynthesis via mevalonate pathway in Panagrellus redivivus

Class: Isoprenoid biosynthesis. Proteins placed by automatic annotation (unreviewed entries).

Sub-pathway: isopentenyl diphosphate from (R)-mevalonate
Step 1 of 3: mevalonate kinase (EC 2.7.1.36). Genes: A0A7E4VU22, A0A7E4WBD4
  (R)-mevalonate + ATP = (R)-5-phosphomevalonate + ADP + H(+) [RHEA:17065]

Not placed at a step:
Other members. Genes: A0A7E4WBJ7, A0A7E5A1E3, A0A7E5A1Y3
